A KEGG organism pathway
Organism: Deinococcus radiodurans (Prokaryotes > Bacteria > Deinococcota > Deinococcus)
Genes are placed on KEGG's reference pathway by orthology. The organism may not use every step.

[Reaction sequence 1]
1. D-Glucose 1-phosphate => dTDP-glucose. dTTP + D-Glucose 1-phosphate <=> Diphosphate + dTDP-glucose (R02328, EC 2.7.7.24). Catalysed by glucose-1-phosphate thymidylyltransferase: DR_A0031, DR_A0042.
2. dTDP-glucose => dTDP-4-oxo-6-deoxy-D-glucose. dTDP-glucose <=> dTDP-4-oxo-6-deoxy-D-glucose + H2O (R06513, EC 4.2.1.46). Catalysed by dTDP-glucose 4,6-dehydratase: DR_A0041.
3. dTDP-4-oxo-6-deoxy-D-glucose <=> dTDP-4-dehydro-beta-L-rhamnose (R06514, EC 5.1.3.13). Catalysed by dTDP-4-dehydrorhamnose 3,5-epimerase: DR_A0043.
4. dTDP-4-dehydro-beta-L-rhamnose => dTDP-L-rhamnose. dTDP-L-rhamnose + NADP+ <=> dTDP-4-dehydro-beta-L-rhamnose + NADPH + H+ (R02777, EC 1.1.1.133). Catalysed by dTDP-4-dehydrorhamnose reductase: DR_A0044.

[Further reactions]
- D-Glucose 1-phosphate <=> D-Glucose 6-phosphate (R08639, EC 5.4.2.2). Catalysed by phosphoglucomutase: pgm (DR_0303).
- 1D-myo-Inositol 3-phosphate => myo-Inositol. 1D-myo-Inositol 3-phosphate + H2O <=> myo-Inositol + Orthophosphate (R01187, EC 3.1.3.25). Catalysed by myo-inositol-1(or 4)-monophosphatase: DR_1703.
- D-Glucose => D-Glucose 6-phosphate. ATP + D-Glucose <=> ADP + D-Glucose 6-phosphate (R00299, EC 2.7.1.2). Catalysed by glucokinase: DR_2296.

[Compounds on the reference map, across all species]
D-Glucose; D-Glucose 6-phosphate; D-Glucose 1-phosphate; myo-Inositol; Streptomycin; dTDP-4-dehydro-beta-L-rhamnose; 2,4,6/3,5-Pentahydroxycyclohexanone; dTDP-glucose; Streptidine 6-phosphate; Streptomycin 6-phosphate; 1-Amino-1-deoxy-scyllo-inositol; Dihydrostreptomycin 6-phosphate; 1-Amino-1-deoxy-scyllo-inositol 4-phosphate; 1-Guanidino-1-deoxy-scyllo-inositol 4-phosphate; 1D-1-Guanidino-3-amino-1,3-dideoxy-scyllo-inositol; dTDP-L-rhamnose; dTDP-L-dihydrostreptose; 1D-myo-Inositol 3-phosphate; 1-Guanidino-1-deoxy-scyllo-inositol; 1D-1-Guanidino-1-deoxy-3-dehydro-scyllo-inositol; O-(1->4)-alpha-L-Dihydrostreptosyl-streptidine 6-phosphate; NDP-N-methyl-L-glucosamine; N1-Amidinostreptamine 6-phosphate; dTDP-4-oxo-6-deoxy-D-glucose

The pathway described above: Streptomycin biosynthesis - Deinococcus radiodurans
KEGG pathway dra00521
Class: Metabolism > Biosynthesis of other secondary metabolites

Streptomycin is an aminocyclitol-aminoglycoside antibiotic produced by Streptomyces griseus. Streptomycin consists of aminocyclitol (streptidine), 6-deoxyhexose (streptose), and N-methyl-L-glucosamine moieties, which are formed by independent biosynthetic pathways. All of the moieties are derived from D-glucose. The streptidine moiety is synthesized via myo-inositol, which is then oxidized at C-1 and transaminated to give scyllo-inosamine. After phosphorylation, the compound is transamidinated by arginine. The same procedure is repeated at the C-3 position. The streptose moiety is made from D-glucose via a dTDP-glucose pathway. The exact biosynthetic route for the N-methyl-L-glucosamine moiety is unknown, though the biosynthetic gene cluster have been proposed.

[Modules complete in this genome]
- dTDP-L-Rha biosynthesis, Glc-1P => dTDP-L-Rha (M00793)

[Related pathways]
- Polyketide sugar unit biosynthesis
